MapMan bin: RNA biosynthesis > RNA polymerase II-dependent transcription > transcription elongation > PAF1C transcription initiation and elongation complex > component CDC73/PHP
Species: Zea mays
Database: MapMan bin assignment (PLAZA 5.0)
Identifier: 15.3.5.1.5
Parent bin: RNA biosynthesis > RNA polymerase II-dependent transcription > transcription elongation > PAF1C transcription initiation and elongation complex

Genes assigned to this bin (1):
- LOC103626013 (protein CDC73 homolog)
